Protoheme biosynthesis in Campylobacter aviculae

Class: Porphyrin-containing compound metabolism. Proteins placed by automatic annotation (unreviewed entries).

Sub-pathway: protoheme from protoporphyrin-IX
Step 1 of 1: protoporphyrin ferrochelatase (EC 4.98.1.1); coproporphyrin ferrochelatase (EC 4.99.1.9). Genes: hemH (CQA76_08220, A0A4U7BIV4)
  heme b + 2 H(+) = protoporphyrin IX + Fe(2+) [RHEA:22584]
  Fe-coproporphyrin III + 2 H(+) = coproporphyrin III + Fe(2+) [RHEA:49572]
